TCA cycle, glyoxylate bypass in Casimicrobium huifangae SJ-1

Genome GCF_009746125.1 (Betaproteobacteria); 2 of 2 orthologous groups present.

- AceA, Isocitrate lyase (COG2224; EC 4.1.3.1): FKL89_RS06225 (WP_238363506.1, 448 aa)
- AceB, Malate synthase (COG2225; EC 2.3.3.9): FKL89_RS06715 (WP_156862027.1, 527 aa)
